Propanoate metabolism - Thioclava electrotropha
KEGG pathway tec00640
Organism: Thioclava electrotropha (Prokaryotes > Bacteria > Alphaproteobacteria > Thioclava)
Projected from a reference pathway through KEGG orthologs, so not all of it need apply to this organism.
Class: Metabolism > Carbohydrate metabolism

## Propanoyl-CoA metabolism, propanoyl-CoA => succinyl-CoA (module M00741, complete in this genome)
(1) Propanoyl-CoA => (S)-Methylmalonyl-CoA. ATP + Propanoyl-CoA + HCO3- <=> ADP + Orthophosphate + (S)-Methylmalonyl-CoA (R01859, EC 6.4.1.3). Catalysed by propionyl-CoA carboxylase alpha subunit: AKL02_012760; propionyl-CoA carboxylase beta subunit: AKL02_012785.
(2) (S)-Methylmalonyl-CoA <=> (R)-Methylmalonyl-CoA. (R)-Methylmalonyl-CoA <=> (S)-Methylmalonyl-CoA (R02765, EC 5.1.99.1). Catalysed by methylmalonyl-CoA/ethylmalonyl-CoA epimerase: mce (AKL02_016040).
(3) (R)-Methylmalonyl-CoA <=> Succinyl-CoA (R00833, EC 5.4.99.2). Catalysed by methylmalonyl-CoA mutase: scpA (AKL02_012745).

## Further reactions
- Propenoyl-CoA <=> 3-Hydroxypropionyl-CoA. 3-Hydroxypropionyl-CoA <=> Propenoyl-CoA + H2O (R03045, EC 4.2.1.17). Catalysed by 3-hydroxyacyl-CoA dehydrogenase / enoyl-CoA hydratase / 3-hydroxybutyryl-CoA epimerase: AKL02_001010.
- 3-Oxopropanoate => Acetyl-CoA. 3-Oxopropanoate + CoA + NAD+ <=> Acetyl-CoA + CO2 + NADH + H+ (R00705, EC 1.2.1.18, 1.2.1.27). Catalysed by malonate-semialdehyde dehydrogenase (acetylating) / methylmalonate-semialdehyde dehydrogenase: AKL02_007390.
- 3-Oxopropanoate => Acetyl-CoA. 3-Oxopropanoate + CoA + NADP+ <=> Acetyl-CoA + CO2 + NADPH + H+ (R00706, EC 1.2.1.18). Catalysed by malonate-semialdehyde dehydrogenase (acetylating) / methylmalonate-semialdehyde dehydrogenase: AKL02_007390.
- (Z)-But-2-ene-1,2,3-tricarboxylate <=> (2S,3R)-3-Hydroxybutane-1,2,3-tricarboxylate. (2S,3R)-3-Hydroxybutane-1,2,3-tricarboxylate <=> (Z)-But-2-ene-1,2,3-tricarboxylate + H2O (R04425, EC 4.2.1.99). Catalysed by aconitate hydratase A / 2-methylisocitrate dehydratase: acnA (AKL02_011830).
- Propanoyl-CoA <=> Propionyladenylate. Propionyladenylate + CoA <=> AMP + Propanoyl-CoA (R00926, EC 6.2.1.1, 6.2.1.17). Catalysed by acetyl-CoA synthetase: acsA (AKL02_004555), AKL02_011465, acs (AKL02_016510); propionyl-CoA synthetase: AKL02_017135.
- Propionyladenylate <=> Propanoate. ATP + Propanoate <=> Diphosphate + Propionyladenylate (R01354, EC 6.2.1.1, 6.2.1.17). Catalysed by acetyl-CoA synthetase: acsA, AKL02_011465, acs; propionyl-CoA synthetase: AKL02_017135.
- Thiamin diphosphate + 2-Oxobutanoate => 2-(alpha-Hydroxypropyl)thiamine diphosphate. 2-Oxobutanoate + Thiamin diphosphate <=> 2-(alpha-Hydroxypropyl)thiamine diphosphate + CO2 (R10996, EC 1.2.4.4). Catalysed by 2-oxoisovalerate dehydrogenase E1 component: pdhA (AKL02_004560).
- 2-(alpha-Hydroxypropyl)thiamine diphosphate + Enzyme N6-(lipoyl)lysine <=> Enzyme N6-(S-propyldihydrolipoyl)lysine + Thiamin diphosphate (R10997, EC 1.2.4.4). Catalysed by 2-oxoisovalerate dehydrogenase E1 component: pdhA.
- Enzyme N6-(dihydrolipoyl)lysine => Enzyme N6-(lipoyl)lysine. Enzyme N6-(dihydrolipoyl)lysine + NAD+ <=> Enzyme N6-(lipoyl)lysine + NADH + H+ (R07618, EC 1.8.1.4). Catalysed by dihydrolipoyl dehydrogenase: lpdA (AKL02_005470), AKL02_006470, lpdA (AKL02_007890).
- Propanoate <=> Propanoyl-CoA. Acetyl-CoA + Propanoate <=> Acetate + Propanoyl-CoA (R00928, EC 2.8.3.1). Catalysed by propionate CoA-transferase: AKL02_000105.
- Propanoate <=> Propanoyl phosphate. ATP + Propanoate <=> ADP + Propanoyl phosphate (R01353, EC 2.7.2.1). Catalysed by acetate kinase: AKL02_013165.
- Propenoyl-CoA => Propanoyl-CoA. Propanoyl-CoA + NADP+ <=> Propenoyl-CoA + NADPH + H+ (R00919, EC 1.3.1.-). Catalysed by acrylyl-CoA reductase (NADPH): AKL02_015665.
- 3-Oxopropanoate <=> beta-Alanine. L-Alanine + 3-Oxopropanoate <=> Pyruvate + beta-Alanine (R00907, EC 2.6.1.18). Catalysed by beta-alanine--pyruvate transaminase: AKL02_006575.
- beta-Alanine <=> 3-Oxopropanoate. beta-Alanine + 2-Oxoglutarate <=> 3-Oxopropanoate + L-Glutamate (R00908, EC 2.6.1.19). Catalysed by 4-aminobutyrate aminotransferase: AKL02_016800.
- Acetyl-CoA => Malonyl-CoA. ATP + Acetyl-CoA + HCO3- <=> ADP + Orthophosphate + Malonyl-CoA (R00742, EC 6.4.1.2). Catalysed by acetyl-CoA carboxylase, biotin carboxylase subunit: AKL02_003995, accC (AKL02_006545); acetyl-CoA carboxylase carboxyl transferase subunit alpha: AKL02_016925; acetyl-CoA carboxylase carboxyl transferase subunit beta: AKL02_000640; acetyl-CoA carboxylase biotin carboxyl carrier protein: AKL02_004000, accB (AKL02_006550).
- (S)-Methylmalonate semialdehyde => Propanoyl-CoA. (S)-Methylmalonate semialdehyde + CoA + NAD+ <=> Propanoyl-CoA + CO2 + NADH + H+ (R00935, EC 1.2.1.27). Catalysed by malonate-semialdehyde dehydrogenase (acetylating) / methylmalonate-semialdehyde dehydrogenase: AKL02_007390.
- Succinate <=> Succinyl-CoA. ATP + Succinate + CoA <=> ADP + Orthophosphate + Succinyl-CoA (R00405, EC 6.2.1.5). Catalysed by succinyl-CoA synthetase alpha subunit: sucD (AKL02_005490); succinyl-CoA synthetase beta subunit: sucC (AKL02_005495).
- (S)-Lactate <=> Lactoyl-CoA. Lactoyl-CoA + Propanoate <=> (S)-Lactate + Propanoyl-CoA (R01449, EC 2.8.3.1). Catalysed by propionate CoA-transferase: AKL02_000105.

## Modules complete in this genome
- Propanoyl-CoA metabolism, propanoyl-CoA => succinyl-CoA (M00741)
